Organism: Blautia segnis. Proteins placed by automatic annotation (unreviewed entries).

Member: glucose-1-phosphate adenylyltransferase (EC 2.7.7.27). Genes: glgC (H8S54_02415, A0A8I0A7Q1), glgC (H8S54_07960, A0A8I0AAI1)
  alpha-D-glucose 1-phosphate + ATP + H(+) = ADP-alpha-D-glucose + diphosphate [RHEA:12120]
Member: starch synthase (EC 2.4.1.21). Genes: glgA (H8S54_14930, A0A8I0ACZ0)
  [(1->4)-alpha-D-glucosyl](n) + ADP-alpha-D-glucose = [(1->4)-alpha-D-glucosyl](n+1) + ADP + H(+) [RHEA:18189]
Other members. Genes: glgB (H8S54_06045, A0A8I0A9W5), glgB (H8S54_02295, A0A8I0AD87), glgB (H8S54_02915, A0A8I0AG59)

Pathway: glycogen biosynthesis (glycan biosynthesis) in Blautia segnis.
